Organism: Phytoactinopolyspora halotolerans. Proteins placed by automatic annotation (unreviewed entries).

Other members. Genes: efp (G1H10_28105, A0A6L9SHC5)

Pathway: polypeptide chain elongation (protein biosynthesis) in Phytoactinopolyspora halotolerans.
